MapMan bin: RNA biosynthesis > RNA polymerase II-dependent transcription > transcription initiation > TFIIa basal transcription factor heterodimer > small subunit
Species: Fragaria vesca
Database: MapMan bin assignment (PLAZA 5.0)
Identifier: 15.3.3.1.2
Parent bin: RNA biosynthesis > RNA polymerase II-dependent transcription > transcription initiation > TFIIa basal transcription factor heterodimer

Genes assigned to this bin (1):
- FvH4_5g34180
